A KEGG organism pathway
Organism: Drechmeria coniospora (Eukaryotes > Fungi > Ascomycetes > Sordariomycetes)
Projected from a reference pathway through KEGG orthologs, so not all of it need apply to this organism.

Reactions:
* 2-Aminoethylphosphonate => CMP-2-aminoethylphosphonate. CTP + 2-Aminoethylphosphonate <=> Diphosphate + CMP-2-aminoethylphosphonate (R04247, EC 2.7.7.14). Catalysed by ethanolamine-phosphate cytidylyltransferase: DCS_05919 (63718562).
* CMP-2-aminoethylphosphonate => Diacylglyceryl-2-aminoethylphosphonate. CMP-2-aminoethylphosphonate + 1,2-Diacyl-sn-glycerol <=> CMP + Diacylglyceryl-2-aminoethylphosphonate (R04920, EC 2.7.8.1). Catalysed by ethanolaminephosphotransferase: DCS_01038 (63713681), DCS_04602 (63717245).
* N-Trimethyl-2-aminoethylphosphonate => CMP-N-trimethyl-2-aminoethylphosphonate. CTP + N-Trimethyl-2-aminoethylphosphonate <=> Diphosphate + CMP-N-trimethyl-2-aminoethylphosphonate (R02590, EC 2.7.7.15). Catalysed by choline-phosphate cytidylyltransferase: DCS_03921 (63716564).

This pathway is Phosphonate and phosphinate metabolism - Drechmeria coniospora.
KEGG pathway dcon00440
Class: Metabolism > Metabolism of other amino acids

Natural products containing carbon-phosphorous bonds, so-called C-P compounds, are derivatives of phosphonate and phosphinate with substitution of alkyl group for hydrogen of phosphorus-hydrogen bonds. C-P compounds have been found in many organisms, but only protists and bacteria, mostly Actinobacteria, have biosynthetic capacity. A common reaction in the biosynthetic pathway is C-P bond forming reaction from phosphoenolpyruvate (PEP) to phosphonopyruvate (PnPy) catalyzed by PEP phosphomutase. 2-Aminoethylphosphonate (AEP) is the most abundant C-P compound in the natural world. AEP derivatives include phosphonoprotein, phosphonoglycan, and phosphonolipid. Other known C-P compounds are bioactive substances used in medicine (antibiotics) and agriculture (herbicide) such as fosfomycin, FR-33289, rhizocticin, and bialaphos.
